Organism: Candidatus Hakubella thermalkaliphila. Proteins placed by automatic annotation (unreviewed entries).

Member: ribonucleoside-diphosphate reductase (EC 1.17.4.1). Genes: HKBW3S34_00648 (A0A6V8Q8Q8)
  a 2'-deoxyribonucleoside 5'-diphosphate + [thioredoxin]-disulfide + H2O = a ribonucleoside 5'-diphosphate + [thioredoxin]-dithiol [RHEA:23252]

Pathway: DNA replication (genetic information processing) in Candidatus Hakubella thermalkaliphila.
